Pentose and glucuronate interconversions - Candidatus Wolfebacteria bacterium GW2011_GWB1_47_1
KEGG pathway pwo00040
Organism: Candidatus Wolfebacteria bacterium GW2011_GWB1_47_1 (Prokaryotes > Bacteria > Bacteria incertae sedis > Bacteria candidate phyla)
Projected from a reference pathway through KEGG orthologs, so not all of it need apply to this organism.
Only part of this genome's gene assignments is listed here.
Class: Metabolism > Carbohydrate metabolism

## Reactions
D-Ribulose 5-phosphate <=> D-Xylulose 5-phosphate (R01529, EC 5.1.3.1). Catalysed by ribulose-phosphate 3-epimerase: UX70_C0001G0994.
